# DNA damage response > nucleotide excision repair (NER) > multi-functional TFIIh complex > core module > subunit SSL1

Organism: Calamus simplicifolius
Source: MapMan bin assignment (PLAZA 5.0)

Genes assigned to this bin (3):
- CALSI_Maker00025259
- CALSI_Maker00025470
- CALSI_Maker00046059

Identifier: 14.6.3.2.2
Parent bin: DNA damage response > nucleotide excision repair (NER) > multi-functional TFIIh complex > core module
